Galactose metabolism - Salvia splendens (scarlet sage)
KEGG pathway sspl00052
Organism: Salvia splendens (scarlet sage) (Eukaryotes > Plants > Eudicots > Mint family)
Derived from the reference map by orthology, which does not show that the pathway is active here.
Class: Metabolism > Carbohydrate metabolism

Galactose degradation, Leloir pathway, galactose => alpha-D-glucose-1P (module M00632, partly present)
(1) D-Galactose <=> alpha-D-Galactose (R10619, EC 5.1.3.3). Catalysed by aldose 1-epimerase: 121749538, 121753122, 121761033, 121768119, 121771355, 121805238.
(2) alpha-D-Galactose => alpha-D-Galactose 1-phosphate. Reaction R01092. No gene is listed for this step.
(3) alpha-D-Galactose 1-phosphate + UDP-glucose <=> UDP-alpha-D-galactose + D-Glucose 1-phosphate. UDP-glucose + alpha-D-Galactose 1-phosphate <=> D-Glucose 1-phosphate + UDP-alpha-D-galactose (R00955, EC 2.7.7.12). Catalysed by UDPglucose--hexose-1-phosphate uridylyltransferase: 121773436, 121775703.
(4) UDP-alpha-D-galactose <=> UDP-glucose. UDP-glucose <=> UDP-alpha-D-galactose (R00291, EC 5.1.3.2). Catalysed by UDP-glucose 4-epimerase: 121756112, 121757600, 121766416, 121769141, 121769916, 121770886, 121779614, 121782526, 121782991, 121785362.

Further reactions
D-Tagatose 6-phosphate <=> D-Tagatose 1,6-bisphosphate. D-Tagatose 6-phosphate + ATP <=> D-Tagatose 1,6-bisphosphate + ADP (R03236, EC 2.7.1.11). Catalysed by 6-phosphofructokinase 1: 121742266, 121745247, 121746791, 121750930, 121752383, 121772211, 121775131, 121775699, PFK2 (121776619), 121779995, 121782093, 121782404, 121804592, 121806379.
D-Tagatose 6-phosphate <=> D-Tagatose 1,6-bisphosphate. CTP + D-Tagatose 6-phosphate <=> CDP + D-Tagatose 1,6-bisphosphate (R03237, EC 2.7.1.11). Catalysed by 6-phosphofructokinase 1: 121742266, 121745247, 121746791, 121750930, 121752383, 121772211, 121775131, 121775699, PFK2, 121779995, 121782093, 121782404, 121804592, 121806379.
D-Tagatose 6-phosphate <=> D-Tagatose 1,6-bisphosphate. UTP + D-Tagatose 6-phosphate <=> UDP + D-Tagatose 1,6-bisphosphate (R03238, EC 2.7.1.11). Catalysed by 6-phosphofructokinase 1: 121742266, 121745247, 121746791, 121750930, 121752383, 121772211, 121775131, 121775699, PFK2, 121779995, 121782093, 121782404, 121804592, 121806379.
D-Tagatose 6-phosphate <=> D-Tagatose 1,6-bisphosphate. ITP + D-Tagatose 6-phosphate <=> IDP + D-Tagatose 1,6-bisphosphate (R03239, EC 2.7.1.11). Catalysed by 6-phosphofructokinase 1: 121742266, 121745247, 121746791, 121750930, 121752383, 121772211, 121775131, 121775699, PFK2, 121779995, 121782093, 121782404, 121804592, 121806379.
alpha-D-Galactose 1-phosphate <=> UDP-alpha-D-galactose. UTP + alpha-D-Galactose 1-phosphate <=> Diphosphate + UDP-alpha-D-galactose (R00502, EC 2.7.7.64). Catalysed by UDP-sugar pyrophosphorylase: 121783004, 121785967, 121810605.
Lactose => alpha-D-Glucose + D-Galactose. Lactose + H2O <=> alpha-D-Glucose + D-Galactose (R01678, EC 3.2.1.23). Catalysed by beta-galactosidase: 121805518, 121808278; beta-galactosidase: 121794204, 121797769.
alpha-D-Glucose <=> alpha-D-Glucose 6-phosphate. ATP + alpha-D-Glucose <=> ADP + alpha-D-Glucose 6-phosphate (R01786, EC 2.7.1.1). Catalysed by hexokinase: 121747304, 121750422, HKL3 (121768042), 121770494, 121778386, 121780758, 121782174, 121782175, 121789232, 121796325, 121800083, 121811035.
Galactan => D-Galactose. Galactan + H2O <=> D-Galactose + Galactan (R01105, EC 3.2.1.23). Catalysed by beta-galactosidase: 121805518, 121808278.
UDP-alpha-D-galactose => alpha-D-Galactosyl-(1->3)-1D-myo-inositol. UDP-alpha-D-galactose + myo-Inositol <=> UDP + alpha-D-Galactosyl-(1->3)-1D-myo-inositol (R01192, EC 2.4.1.123). Catalysed by inositol 3-alpha-galactosyltransferase: 121744472, 121754947, 121755472, 121758868, 121759665, 121767136, 121770763, 121788983, 121790112, 121792300, 121798242, 121799455, 121804177, 121804178, 121806461, 121810059.
alpha-D-Galactosyl-(1->3)-1D-myo-inositol <=> D-Galactose + myo-Inositol. alpha-D-Galactosyl-(1->3)-1D-myo-inositol + H2O <=> myo-Inositol + D-Galactose (R01194, EC 3.2.1.22). Catalysed by alpha-galactosidase: 121744484, 121754182, 121759716, 121760935, 121761809, 121764846, 121764868, 121767652, 121770714, 121801966, 121806604.
Sucrose + alpha-D-Galactosyl-(1->3)-1D-myo-inositol => Raffinose. alpha-D-Galactosyl-(1->3)-1D-myo-inositol + Sucrose <=> myo-Inositol + Raffinose (R02411, EC 2.4.1.82). Catalysed by raffinose synthase: 121748449, 121748599, 121748639, 121748659, 121751627, 121752156, 121752191, 121752931, 121753762, 121756808, 121759327, 121769043, 121771462, 121775006, 121775990, 121788577, 121794293, 121798738.
Raffinose => Sucrose. Raffinose + H2O <=> D-Galactose + Sucrose (R01103, EC 3.2.1.22). Catalysed by alpha-galactosidase: 121744484, 121754182, 121759716, 121760935, 121761809, 121764846, 121764868, 121767652, 121770714, 121801966, 121806604.
Sucrose => D-Glucose + D-Fructose. Sucrose + H2O <=> D-Fructose + D-Glucose (R00801, EC 3.2.1.20, 3.2.1.26). Catalysed by alpha-glucosidase: 121768881; beta-fructofuranosidase: 121742377, 121745631, 121747686, 121747925, 121767410, 121771897, 121789403, 121792160, 121793891, 121794200, 121798260, 121799861, 121801405.
Raffinose => Melibiose. Raffinose + H2O <=> Melibiose + D-Fructose (R02410, EC 3.2.1.26). Catalysed by beta-fructofuranosidase: 121742377, 121745631, 121747686, 121747925, 121767410, 121771897, 121789403, 121792160, 121793891, 121794200, 121798260, 121799861, 121801405.
Melibiose => D-Galactose + D-Glucose. Melibiose + H2O <=> D-Galactose + D-Glucose (R01101, EC 3.2.1.22). Catalysed by alpha-galactosidase: 121744484, 121754182, 121759716, 121760935, 121761809, 121764846, 121764868, 121767652, 121770714, 121801966, 121806604.
Raffinose => Stachyose. alpha-D-Galactosyl-(1->3)-1D-myo-inositol + Raffinose <=> myo-Inositol + Stachyose (R03418, EC 2.4.1.67). Catalysed by stachyose synthetase: 121743083, 121780836, 121790692, 121796059, 121799182, 121805591.
Stachyose => D-Galactose + Raffinose. Stachyose + H2O <=> Raffinose + D-Galactose (R03634, EC 3.2.1.22). Catalysed by alpha-galactosidase: 121744484, 121754182, 121759716, 121760935, 121761809, 121764846, 121764868, 121767652, 121770714, 121801966, 121806604.
Stachyose => D-Gal alpha 1->6D-Gal alpha 1->6D-Glucose. Stachyose + H2O <=> D-Gal alpha 1->6D-Gal alpha 1->6D-Glucose + D-Fructose (R03635, EC 3.2.1.26). Catalysed by beta-fructofuranosidase: 121742377, 121745631, 121747686, 121747925, 121767410, 121771897, 121789403, 121792160, 121793891, 121794200, 121798260, 121799861, 121801405.
D-Gal alpha 1->6D-Gal alpha 1->6D-Glucose => Melibiose + D-Galactose. D-Gal alpha 1->6D-Gal alpha 1->6D-Glucose + H2O <=> D-Galactose + Melibiose (R05549, EC 3.2.1.22). Catalysed by alpha-galactosidase: 121744484, 121754182, 121759716, 121760935, 121761809, 121764846, 121764868, 121767652, 121770714, 121801966, 121806604.
D-Glucose 1-phosphate <=> UDP-glucose. UTP + D-Glucose 1-phosphate <=> Diphosphate + UDP-glucose (R00289, EC 2.7.7.64, 2.7.7.9). Catalysed by UTP--glucose-1-phosphate uridylyltransferase: 121765520, 121775571, 121777725, 121783173, 121785933; UDP-sugar pyrophosphorylase: 121783004, 121785967, 121810605.
D-Glucose 1-phosphate <=> alpha-D-Glucose 6-phosphate (R00959, EC 5.4.2.2). Catalysed by phosphoglucomutase: 121756250, 121759552, 121768524, 121772205, 121790526, 121794700, 121798764, 121802039, 121807763.
3-beta-D-Galactosyl-sn-glycerol <=> Glycerol + D-Galactose. 3-beta-D-Galactosyl-sn-glycerol + H2O <=> D-Galactose + Glycerol (R01104, EC 3.2.1.22). Catalysed by alpha-galactosidase: 121744484, 121754182, 121759716, 121760935, 121761809, 121764846, 121764868, 121767652, 121770714, 121801966, 121806604.
Epimelibiose <=> D-Mannose + D-Galactose. Epimelibiose + H2O <=> D-Mannose + D-Galactose (R01329, EC 3.2.1.22). Catalysed by alpha-galactosidase: 121744484, 121754182, 121759716, 121760935, 121761809, 121764846, 121764868, 121767652, 121770714, 121801966, 121806604.
Melibiitol <=> D-Sorbitol + D-Galactose. Melibiitol + H2O <=> D-Sorbitol + D-Galactose (R02926, EC 3.2.1.22). Catalysed by alpha-galactosidase: 121744484, 121754182, 121759716, 121760935, 121761809, 121764846, 121764868, 121767652, 121770714, 121801966, 121806604.
